Pathway: Viral life cycle - HIV-1 - Pseudomonas fluorescens SBW25
KEGG pathway pfs03250
Organism: Pseudomonas fluorescens SBW25 (Prokaryotes > Bacteria > other Gammaproteobacteria > Pseudomonas)
The steps and any description are KEGG's general ones. This genome's genes are matched to them by orthology.
Class: Genetic Information Processing > Information processing in viruses

[Genes]
  PFLU_4533: Peptidyl-prolyl cis-trans isomerase (PPIase) (EC [K03767; EC 5.2.1.8]
